# nrg2a
Organism: Danio rerio

Receptors in cell-cell communication lists:
- erbb3a: listed by CellChatDB, ConnectomeDB2025; NRG signalling; secreted signaling; KEGG: mmu04012; inferred from the human pair; PMID 9168114, 9168115
- erbb2+erbb3a: listed by CellChatDB; NRG signalling; secreted signaling; KEGG: mmu04012
- erbb2+erbb3b: listed by CellChatDB; NRG signalling; secreted signaling; KEGG: mmu04012
- erbb2+erbb4a: listed by CellChatDB; NRG signalling; secreted signaling; KEGG: mmu04012
- erbb2+erbb4b: listed by CellChatDB; NRG signalling; secreted signaling; KEGG: mmu04012
- erbb2+si:ch73-383l1.1: listed by CellChatDB; NRG signalling; secreted signaling; KEGG: mmu04012
- erbb3b: listed by CellChatDB; NRG signalling; secreted signaling; KEGG: mmu04012
- erbb4a: listed by CellChatDB; NRG signalling; secreted signaling; KEGG: mmu04012
- erbb4b: listed by CellChatDB; NRG signalling; secreted signaling; KEGG: mmu04012
- si:ch73-383l1.1: listed by CellChatDB; NRG signalling; secreted signaling; KEGG: mmu04012